# Cysteine and methionine metabolism - Pseudomonas xanthosomatis
KEGG pathway pxa00270
Organism: Pseudomonas xanthosomatis (Prokaryotes > Bacteria > other Gammaproteobacteria > Pseudomonas)
Projected from a reference pathway through KEGG orthologs, so not all of it need apply to this organism.
Class: Metabolism > Amino acid metabolism

Cysteine and methionine are sulfur-containing amino acids. Cysteine is synthesized from serine through different pathways in different organism groups. In bacteria and plants, cysteine is converted from serine (via acetylserine) by transfer of hydrogen sulfide. In animals, methionine-derived homocysteine is used as sulfur source and its condensation product with serine (cystathionine) is converted to cysteine. Cysteine is metabolized to pyruvate in multiple routes. Methionine is an essential amino acid, which animals cannot synthesize. In bacteria and plants, methionine is synthesized from aspartate. S-Adenosylmethionine (SAM), synthesized from methionine and ATP, is a methyl group donor in many important transfer reactions including DNA methylation for regulation of gene expression. SAM may also be used to regenerate methionine in the methionine salvage pathway.

[Cysteine biosynthesis, serine => cysteine (module M00021, complete in this genome)]
Step 1: L-Serine <=> O-Acetyl-L-serine. L-Serine + Acetyl-CoA <=> O-Acetyl-L-serine + CoA (R00586, EC 2.3.1.30). Catalysed by serine O-acetyltransferase: KSS93_16460, cysE (KSS93_24890), KSS93_03205.
Step 2: O-Acetyl-L-serine + Hydrogen sulfide => L-Cysteine. O-Acetyl-L-serine + Hydrogen sulfide <=> L-Cysteine + Acetate (R00897, EC 2.5.1.47). Catalysed by cysteine synthase: cysK (KSS93_22635).

[Methionine biosynthesis, aspartate => homoserine => methionine (module M00017, partly present)]
Step 1: L-Aspartate => 4-Phospho-L-aspartate. ATP + L-Aspartate <=> ADP + 4-Phospho-L-aspartate (R00480, EC 2.7.2.4). Catalysed by aspartate kinase: KSS93_22030.
Step 2: 4-Phospho-L-aspartate => L-Aspartate 4-semialdehyde. L-Aspartate 4-semialdehyde + Orthophosphate + NADP+ <=> 4-Phospho-L-aspartate + NADPH + H+ (R02291, EC 1.2.1.11). Catalysed by aspartate-semialdehyde dehydrogenase: asd (KSS93_11330).
Step 3: L-Aspartate 4-semialdehyde <=> L-Homoserine. L-Homoserine + NAD+ <=> L-Aspartate 4-semialdehyde + NADH + H+ (R01773, EC 1.1.1.3). Catalysed by homoserine dehydrogenase: KSS93_23925. Alternatively: L-Homoserine + NADP+ <=> L-Aspartate 4-semialdehyde + NADPH + H+ (R01775, EC 1.1.1.3). Catalysed by homoserine dehydrogenase: KSS93_23925.
Step 4: L-Homoserine <=> O-Succinyl-L-homoserine. Succinyl-CoA + L-Homoserine <=> CoA + O-Succinyl-L-homoserine (R01777, EC 2.3.1.46). Catalysed by homoserine O-acetyltransferase/O-succinyltransferase: KSS93_03625.
Step 5: O-Succinyl-L-homoserine => L-Cystathionine. Reaction R03260. No gene is listed for this step.
Step 6: From the product of step 3: L-Homoserine => O-Phospho-L-homoserine. Reaction R01771. No gene is listed for this step.
Step 7: O-Phospho-L-homoserine => L-Cystathionine. Reaction R13363. No gene is listed for this step.
Step 8: L-Cystathionine => L-Homocysteine. L-Cystathionine + H2O <=> L-Homocysteine + Ammonia + Pyruvate (R01286, EC 4.4.1.13). Catalysed by cysteine-S-conjugate beta-lyase: metC (KSS93_15690).
Step 9: L-Homocysteine => L-Methionine. 5-Methyltetrahydrofolate + L-Homocysteine <=> Tetrahydrofolate + L-Methionine (R00946, EC 2.1.1.13). Catalysed by 5-methyltetrahydrofolate--homocysteine methyltransferase: metH (KSS93_14625). Alternatively: 5-Methyltetrahydropteroyltri-L-glutamate + L-Homocysteine <=> Tetrahydropteroyltri-L-glutamate + L-Methionine (R04405, EC 2.1.1.14). Catalysed by 5-methyltetrahydropteroyltriglutamate--homocysteine methyltransferase: KSS93_13070.

[Methionine degradation (module M00035, partly present)]
Step 1: L-Methionine => S-Adenosyl-L-methionine. Orthophosphate + Diphosphate + S-Adenosyl-L-methionine <=> ATP + L-Methionine + H2O (R00177, EC 2.5.1.6). Catalysed by S-adenosylmethionine synthetase: metK (KSS93_04270).
Step 2: S-Adenosyl-L-methionine => S-Adenosyl-L-homocysteine. Reaction R04858. No gene is listed for this step.
Step 3: S-Adenosyl-L-homocysteine => L-Homocysteine. S-Adenosyl-L-homocysteine + H2O <=> Adenosine + L-Homocysteine (R00192, EC 3.13.2.1). Catalysed by adenosylhomocysteinase: ahcY (KSS93_04225).
Step 4: L-Serine + L-Homocysteine => L-Cystathionine. Reaction R01290. No gene is listed for this step.

[Further reactions]
  5'-Methylthioadenosine => S-Methyl-5-thio-D-ribose 1-phosphate. 5'-Methylthioadenosine + Orthophosphate <=> Adenine + S-Methyl-5-thio-D-ribose 1-phosphate (R01402, EC 2.4.2.28). Catalysed by purine-nucleoside/S-methyl-5'-thioadenosine phosphorylase / adenosine deaminase: pgeF (KSS93_07285).
  S-Methyl-5-thio-D-ribose 1-phosphate <=> S-Methyl-5-thio-D-ribulose 1-phosphate (R04420, EC 5.3.1.23). Catalysed by methylthioribose-1-phosphate isomerase: mtnA (KSS93_10340).
  1,2-Dihydroxy-5-(methylthio)pent-1-en-3-one => 4-Methylthio-2-oxobutanoic acid. 1,2-Dihydroxy-5-(methylthio)pent-1-en-3-one + Oxygen <=> 4-Methylthio-2-oxobutanoic acid + Formate (R07364, EC 1.13.11.54). Catalysed by 1,2-dihydroxy-3-keto-5-methylthiopentene dioxygenase: KSS93_10645.
  4-Methylthio-2-oxobutanoic acid => L-Methionine. 4-Methylthio-2-oxobutanoic acid + L-Glutamate <=> L-Methionine + 2-Oxoglutarate (R07396, EC 2.6.1.57). Catalysed by aromatic-amino-acid transaminase: KSS93_11215, KSS93_19085.
  L-Cystathionine <=> L-Cysteine. L-Cystathionine + H2O <=> L-Cysteine + Ammonia + 2-Oxobutanoate (R01001, EC 4.4.1.1). Catalysed by cystathionine gamma-lyase: KSS93_22790.
  L-Methionine => Methanethiol. L-Methionine + H2O <=> Methanethiol + Ammonia + 2-Oxobutanoate (R00654, EC 4.4.1.11). Catalysed by methionine-gamma-lyase: KSS93_07945.
  5'-Methylthioadenosine => 5'-S-Methyl-5'-thioinosine. 5'-Methylthioadenosine + H2O <=> 5'-S-Methyl-5'-thioinosine + Ammonia (R09660, EC 3.5.4.31). Catalysed by 5-methylthioadenosine/S-adenosylhomocysteine deaminase: KSS93_10335.
  1,2-Dihydroxy-5-(methylthio)pent-1-en-3-one => 3-(Methylthio)propanoate. 1,2-Dihydroxy-5-(methylthio)pent-1-en-3-one + Oxygen <=> 3-(Methylthio)propanoate + Formate + CO (R07363, EC 1.13.11.53). Catalysed by 1,2-dihydroxy-3-keto-5-methylthiopentene dioxygenase: KSS93_10645.
  S-Inosyl-L-homocysteine => S-Adenosyl-L-homocysteine. S-Adenosyl-L-homocysteine + H2O <=> S-Inosyl-L-homocysteine + Ammonia (R00193, EC 3.5.4.28). Catalysed by 5-methylthioadenosine/S-adenosylhomocysteine deaminase: KSS93_10335.
  L-Homoserine => O-Acetyl-L-homoserine. Acetyl-CoA + L-Homoserine <=> CoA + O-Acetyl-L-homoserine (R01776, EC 2.3.1.31). Catalysed by homoserine O-acetyltransferase/O-succinyltransferase: KSS93_03625.
  2-Oxobutanoate <=> (S)-2-Aminobutanoate. (S)-2-Aminobutanoate + 2-Oxoglutarate <=> 2-Oxobutanoate + L-Glutamate (R10991, EC 2.6.1.42). Catalysed by branched-chain amino acid aminotransferase: KSS93_14855.
  (S)-2-Aminobutanoate => gamma-L-Glutamyl-L-2-aminobutyrate. ATP + L-Glutamate + (S)-2-Aminobutanoate <=> ADP + Orthophosphate + gamma-L-Glutamyl-L-2-aminobutyrate (R10993, EC 6.3.2.2). Catalysed by glutamate---cysteine ligase: gshA (KSS93_03285).
  gamma-L-Glutamyl-L-2-aminobutyrate => Ophthalmate. ATP + gamma-L-Glutamyl-L-2-aminobutyrate + Glycine <=> ADP + Orthophosphate + Ophthalmate (R10994, EC 6.3.2.3). Catalysed by glutathione synthase: gshB (KSS93_04145).
  O-Succinyl-L-homoserine => L-Homocysteine. O-Succinyl-L-homoserine + Hydrogen sulfide <=> L-Homocysteine + Succinate (R01288, EC 2.5.1.-). Catalysed by O-succinylhomoserine sulfhydrylase: KSS93_11390.
  L-Cysteine <=> Pyruvate. L-Cysteine + H2O <=> Hydrogen sulfide + Pyruvate + Ammonia (R00782, EC 4.4.1.1, 4.4.1.13). Catalysed by cystathionine gamma-lyase: KSS93_22790; cysteine-S-conjugate beta-lyase: metC.
  Mercaptopyruvate => Pyruvate. Mercaptopyruvate + Thioredoxin <=> Hydrogen sulfide + Pyruvate + Thioredoxin disulfide (R03105, EC 2.8.1.2). Catalysed by thiosulfate/3-mercaptopyruvate sulfurtransferase: KSS93_03510, KSS93_04565.
  L-Cystine => Thiocysteine. L-Cystine + H2O <=> Pyruvate + Ammonia + Thiocysteine (R02408, EC 4.4.1.1, 4.4.1.13). Catalysed by cystathionine gamma-lyase: KSS93_22790; cysteine-S-conjugate beta-lyase: metC.
  L-Serine => Dehydroalanine. L-Serine <=> Dehydroalanine + H2O (R00590, EC 4.3.1.17). Catalysed by L-serine dehydratase: KSS93_16500, KSS93_24315, KSS93_00260; L-serine/L-threonine ammonia-lyase: KSS93_14370.
  O-Phospho-L-serine <=> 3-Phosphonooxypyruvate. O-Phospho-L-serine + 2-Oxoglutarate <=> 3-Phosphonooxypyruvate + L-Glutamate (R04173, EC 2.6.1.52). Catalysed by phosphoserine aminotransferase: serC (KSS93_10350).
  3-Phosphonooxypyruvate <=> 3-Phospho-D-glycerate. 3-Phospho-D-glycerate + NAD+ <=> 3-Phosphonooxypyruvate + NADH + H+ (R01513, EC 1.1.1.95). Catalysed by D-3-phosphoglycerate dehydrogenase / 2-oxoglutarate reductase: KSS93_12890, serA (KSS93_00755).
  O-Phospho-L-serine => L-Cysteine. O-Phospho-L-serine + Hydrogen sulfide <=> L-Cysteine + Orthophosphate (R07274, EC 2.5.1.47). Catalysed by cysteine synthase: cysK.
  O-Acetyl-L-serine => S-Sulfo-L-cysteine. O-Acetyl-L-serine + Thiosulfate <=> S-Sulfo-L-cysteine + Acetate (R03132, EC 2.5.1.144). Catalysed by S-sulfo-L-cysteine synthase (O-acetyl-L-serine-dependent): cysM (KSS93_09700).
  L-Methionine S-oxide => L-Methionine. L-Methionine + Thioredoxin disulfide + H2O <=> L-Methionine S-oxide + Thioredoxin (R02025, EC 1.8.4.14). Catalysed by L-methionine (R)-S-oxide reductase: KSS93_10915.

[Compounds on the reference map, across all species]
S-Adenosyl-L-methionine; S-Adenosyl-L-homocysteine; Pyruvate; L-Alanine; L-Aspartate; Glutathione; Sulfate; L-Serine; L-Methionine; Sulfite; L-Cysteine; 2-Oxobutanoate; L-Homocysteine; 5'-Methylthioadenosine; 3-Phospho-D-glycerate; L-Homoserine; Hydrogen sulfide; Methanethiol; L-Aspartate 4-semialdehyde; L-Cystine; L-Cysteate; 3-Sulfino-L-alanine; D-Cysteine; Mercaptopyruvate; O-Acetyl-L-serine; O-Phospho-L-serine; O-Acetyl-L-homoserine; O-Succinyl-L-homoserine; S-Adenosylmethioninamine; 4-Methylthio-2-oxobutanoic acid; 1-Aminocyclopropane-1-carboxylate; L-Homocystine; Thiocysteine; Dehydroalanine; L-Cystathionine; (S)-2-Aminobutanoate; L-Methionine S-oxide; 4-Phospho-L-aspartate; 5-Methylthio-D-ribose; N-Formylmethionine; 3-Phosphonooxypyruvate; S-Inosyl-L-homocysteine; S-Ribosyl-L-homocysteine; S-Methyl-5-thio-D-ribose 1-phosphate; S-Methyl-5-thio-D-ribulose 1-phosphate; Nicotianamine; Aminoacyl-L-methionine; S-Glutathionyl-L-cysteine; 3-Sulfinylpyruvate; 3-Sulfopyruvate; 3-Mercaptolactate; S-Sulfo-L-cysteine; Ethylene; 3-(Methylthio)propanoate; Sulfur dioxide; 1-Deoxy-D-xylulose 5-phosphate; HSO3-; (S)-3-Sulfolactate; (2R)-3-Sulfolactate; 1,2-Dihydroxy-5-(methylthio)pent-1-en-3-one; 2,3-Diketo-5-methylthiopentyl-1-phosphate; 2-Hydroxy-3-keto-5-methylthiopentenyl-1-phosphate; N-Acyl-L-homoserine lactone; 5'-S-Methyl-5'-thioinosine; gamma-L-Glutamyl-L-2-aminobutyrate; Ophthalmate; S-Methyl-1-thio-D-xylulose 5-phosphate

[Modules complete in this genome]
  Cysteine biosynthesis, serine => cysteine (M00021)

[Related pathways]
  Glycolysis / Gluconeogenesis; Alanine, aspartate and glutamate metabolism; Glycine, serine and threonine metabolism; Valine, leucine and isoleucine biosynthesis; Taurine and hypotaurine metabolism; Glutathione metabolism; Pyruvate metabolism; Propanoate metabolism; Pantothenate and CoA biosynthesis; Terpenoid backbone biosynthesis; Sulfur metabolism
